# Oxidative phosphorylation - Mycoplasma tullyi
KEGG pathway mtuy00190
Organism: Mycoplasma tullyi (Prokaryotes > Bacteria > Mycoplasmatota > Mycoplasma)
Projected from a reference pathway through KEGG orthologs, so not all of it need apply to this organism.
Class: Metabolism > Energy metabolism

## Genes
* atpA (H3143_01400): F0F1 ATP synthase subunit alpha [K02111; EC 7.1.2.2, 7.2.2.1]
* H3143_03250: ATP F0F1 synthase subunit alpha [K02111; EC 7.1.2.2, 7.2.2.1]
* atpD (H3143_01410): F0F1 ATP synthase subunit beta [K02112; EC 7.1.2.2, 7.2.2.1]
* H3143_03255: F0F1 ATP synthase subunit beta [K02112; EC 7.1.2.2, 7.2.2.1]
* atpG (H3143_01405): ATP synthase F1 subunit gamma [K02115]
* H3143_01395: F0F1 ATP synthase subunit delta [K02113]
* H3143_01380: F0F1 ATP synthase subunit A [K02108]
* H3143_01390: F0F1 ATP synthase subunit B [K02109]
* H3143_01385: F0F1 ATP synthase subunit C [K02110]
* H3143_01270: inorganic diphosphatase [K01507; EC 3.6.1.1]

## Modules complete in this genome
* F-type ATPase, prokaryotes and chloroplasts (M00157)
